A KEGG organism pathway
Organism: Marinobacter sp. JH2 (Prokaryotes > Bacteria > other Gammaproteobacteria > Marinobacter)
The steps and any description are KEGG's general ones. This genome's genes are matched to them by orthology.

Reactions:
* Long-chain acyl-CoA + Primary alcohol => Wax ester. Long-chain acyl-CoA + Long-chain alcohol <=> CoA + Wax ester (R13459, EC 2.3.1.75). Catalysed by wax synthase / diacylglycerol O-acyltransferase: MARI_00900, MARI_22070, wax-dgaT (MARI_26600), MARI_32400.
* Long-chain acyl-CoA => Long-chain alcohol. Long-chain acyl-CoA + 2 NADPH + 2 H+ <=> Long-chain alcohol + 2 NADP+ + CoA (R10104, EC 1.2.1.84). Catalysed by alcohol-forming fatty acyl-CoA reductase: MARI_19590; alcohol-forming fatty acyl-CoA reductase: MARI_06480.

Name of this pathway: Cutin, suberine and wax biosynthesis - Marinobacter sp. JH2
KEGG pathway marj00073
Class: Metabolism > Lipid metabolism
